Organism: Poseidonocella pacifica. Proteins placed by automatic annotation (unreviewed entries).

Member: cytochrome-c oxidase (EC 7.1.1.9). Genes: SAMN05421688_1515 (A0A1I0WKY6), SAMN05421688_2320 (A0A1I0XIN1), SAMN05421688_2943 (A0A1I0YEB6)
  4 Fe(II)-[cytochrome c] + O2 + 8 H(+)(in) = 4 Fe(III)-[cytochrome c] + 2 H2O + 4 H(+)(out) [RHEA:11436]
Other members. Genes: SAMN05421688_2317 (A0A1I0XIK6)

Pathway: oxidative phosphorylation (energy metabolism) in Poseidonocella pacifica.
